Folate biosynthesis in Defluviicoccus vanus Ben 114

Genome GCF_014672695.1 (Alphaproteobacteria); 5 of 9 orthologous groups present.

- FolE, GTP cyclohydrolase I (COG0302; EC 3.5.4.16): HQ394_RS14305 (WP_190260795.1, 225 aa)
  GTP + H2O = 7,8-dihydroneopterin 3'-triphosphate + formate + H(+)
- FolB, Dihydroneopterin aldolase (COG1539; EC 4.1.2.25): HQ394_RS13850 (WP_190260725.1, 160 aa)
  7,8-dihydroneopterin = 6-hydroxymethyl-7,8-dihydropterin + glycolaldehyde
- FolK, 7,8-dihydro-6-hydroxymethylpterin-pyrophosphokinase (COG0801; EC 2.7.6.3): HQ394_RS07410 (WP_190262712.1, 172 aa)
  6-hydroxymethyl-7,8-dihydropterin + ATP = (7,8-dihydropterin-6-yl)methyl diphosphate + AMP + H(+)
- FolP, Dihydropteroate synthase (COG0294; EC 2.5.1.15): HQ394_RS17880 (WP_190261327.1, 262 aa)
  (7,8-dihydropterin-6-yl)methyl diphosphate + 4-aminobenzoate = 7,8-dihydropteroate + diphosphate
- FolC, Folylpolyglutamate synthase/Dihydrofolate synthase (COG0285; EC 6.3.2.12;EC 6.3.2.17): HQ394_RS04705 (WP_190262262.1, 435 aa)
  7,8-dihydropteroate + L-glutamate + ATP = 7,8-dihydrofolate + ADP + phosphate + H(+); (6S)-5,6,7,8-tetrahydrofolyl-(gamma-L-Glu)(n) + L-glutamate + ATP = (6S)-5,6,7,8-tetrahydrofolyl-(gamma-L-Glu)(n+1) + ADP + phosphate + H(+)
Not found in this genome: FolE2 (COG1469), NIF3 (COG0327), PhoA (COG1785), FolA (COG0262)
